Malonyl-CoA biosynthesis in Helicobacter cetorum MIT 00-7128

Class: Lipid metabolism. Proteins placed by automatic annotation (unreviewed entries).

Sub-pathway: malonyl-CoA from acetyl-CoA
Step 1 of 1: biotin carboxylase (EC 6.3.4.14). Genes: HCW_04910 (I0EMT0)
  N(6)-biotinyl-L-lysyl-[protein] + hydrogencarbonate + ATP = N(6)-carboxybiotinyl-L-lysyl-[protein] + ADP + phosphate + H(+) [RHEA:13501]
Step 1 of 1: acetyl-CoA carboxytransferase (EC 2.1.3.15). Genes: accA (HCW_06350, I0ENL1), accD (HCW_06425, I0ENM6)
  N(6)-carboxybiotinyl-L-lysyl-[protein] + acetyl-CoA = N(6)-biotinyl-L-lysyl-[protein] + malonyl-CoA [RHEA:54728]
